# RNA processing > pre-mRNA splicing > spliceosome-associated non-snRNP factor activities > splicing factor (RSZ21/22)

Organism: Phyllostachys edulis
Source: MapMan bin assignment (PLAZA 5.0)

Genes assigned to this bin (5):
- PH02Gene27821
- PH02Gene42895
- PH02Gene28333
- PH02Gene11166
- PH02Gene02679

Identifier: 16.2.6.4
Parent bin: RNA processing > pre-mRNA splicing > spliceosome-associated non-snRNP factor activities
